Tropane, piperidine and pyridine alkaloid biosynthesis - Nicotiana sylvestris (wood tobacco)
KEGG pathway nsy00960
Organism: Nicotiana sylvestris (wood tobacco) (Eukaryotes > Plants > Eudicots > Nightshade family)
Genes are placed on KEGG's reference pathway by orthology. The organism may not use every step.
Class: Metabolism > Biosynthesis of other secondary metabolites

## Reactions
Delta1-Piperideine-2-carboxylate => L-Pipecolate. L-Pipecolate + NAD+ <=> Delta1-Piperideine-2-carboxylate + NADH + H+ (R02201, EC 1.5.1.1). Catalysed by 1-piperideine-2-carboxylate/1-pyrroline-2-carboxylate reductase [NAD(P)H]: 104248349.
Delta1-Piperideine-2-carboxylate => L-Pipecolate. L-Pipecolate + NADP+ <=> Delta1-Piperideine-2-carboxylate + NADPH + H+ (R02203, EC 1.5.1.1). Catalysed by 1-piperideine-2-carboxylate/1-pyrroline-2-carboxylate reductase [NAD(P)H]: 104248349.
Cadaverine => 5-Aminopentanal. Cadaverine + H2O + Oxygen <=> 5-Aminopentanal + Ammonia + Hydrogen peroxide (R06740, EC 1.4.3.21). Catalysed by primary-amine oxidase: 104210492, 104223523, 104227797, 104229938, 104241477, 104247540, 104248360.
Phenylpyruvate => Phenyllactate. Phenyllactate + NAD+ <=> Phenylpyruvate + NADH + H+ (R01370, EC 1.1.1.237). Catalysed by hydroxyphenylpyruvate reductase: 104246687.
Phenyllactylglucose + Tropine => Littorine. Tropine + Phenyllactylglucose <=> Littorine + D-Glucose (R08432, EC 2.4.1.400). Catalysed by littorine synthase: 104219078.
Phenylpyruvate => Phenyllactate. Phenyllactate + NADP+ <=> Phenylpyruvate + NADPH + H+ (R01371, EC 1.1.1.237). Catalysed by hydroxyphenylpyruvate reductase: 104246687.
L-Phenylalanine <=> Phenylpyruvate. L-Phenylalanine + 2-Oxoglutarate <=> Phenylpyruvate + L-Glutamate (R00694, EC 2.6.1.1, 2.6.1.5, 2.6.1.9). Catalysed by aspartate aminotransferase, chloroplastic: 104237430; tyrosine aminotransferase: 104211944, 104211945, 104213958, 104228182, 104241947; histidinol-phosphate aminotransferase: 104233209; aspartate aminotransferase, cytoplasmic: 104214381, 104231374; aspartate aminotransferase, mitochondrial: 104225333, 104248685; bifunctional aspartate aminotransferase and glutamate/aspartate-prephenate aminotransferase: 104225971.
Putrescine => N-Methylputrescine. S-Adenosyl-L-methionine + Putrescine <=> S-Adenosyl-L-homocysteine + N-Methylputrescine (R01153, EC 2.1.1.53). Catalysed by putrescine N-methyltransferase: 104222427, 104222428, 104234743.
N-Methylputrescine => 1-Methylpyrrolinium. N-Methylputrescine + Oxygen + H+ <=> 1-Methylpyrrolinium + Hydrogen peroxide + Ammonia (R04027, EC 1.4.3.21). Catalysed by primary-amine oxidase: 104210492, 104223523, 104227797, 104229938, 104241477, 104247540, 104248360.
Nicotine <=> Nornicotine (R06738). Catalysed by nicotine N-demethylase: 104210428, 104210792, 138882385.
Hygrine => Tropinone. 4-(1-Methyl-2-pyrrolidinyl)-3-oxobutanoate <=> Tropinone (R06733). Catalysed by ecgonone synthase: 104246960.
Tropinone => Tropine. Tropine + NADP+ <=> Tropinone + NADPH + H+ (R02832, EC 1.1.1.206). Catalysed by tropinone reductase I: 104217771, 104222810, 104223802, 104241314, 104243407, 104249757.
Links Nicotinate and N-Methylnicotinate. S-Adenosyl-L-methionine + Nicotinate <=> S-Adenosyl-L-homocysteine + N-Methylnicotinate (R01721, EC 2.1.1.7). Catalysed by nicotinate N-methyltransferase: 104235765.
4-(1-Methyl-2-pyrrolidinyl)-3-oxobutanoate => Ecgonone. 4-(1-Methyl-2-pyrrolidinyl)-3-oxobutanoate + [Reduced NADPH---hemoprotein reductase] + Oxygen <=> Ecgonone + [Oxidized NADPH---hemoprotein reductase] + 2 H2O (R13546, EC 1.14.14.194). Catalysed by ecgonone synthase: 104246960.
